Pathway: Hedgehog signaling pathway - fly - Ailuropoda melanoleuca (giant panda)
KEGG pathway aml04341
Organism: Ailuropoda melanoleuca (giant panda) (Eukaryotes > Animals > Mammals > Carnivora)
The steps and any description are KEGG's general ones. This genome's genes are matched to them by orthology.
Class: Environmental Information Processing > Signal transduction

Hedgehog (Hh) signaling plays essential roles in embryonic development and adult tissue homeostasis. It is first elucidated by genetic studies in Drosophila and the core of the Hh signaling pathway is conserved in evolution. The Hh signaling components include an important complex composed of Cos2, Fu, SuFu and Ci. In the absence of Hh, Ptc inhibits Smo and the complex promotes the formation of the Ci's repressor form CiR. In the presentation of Hh, binding Hh to Ptc relieves Smo repression, which results in Ci's activation and then the increased transcription of Hh target genes in the nucleus.

Interactions and regulation (reference wiring, genes placed by orthology)
PTCH1 inhibits SMO.
SMURF1/SMURF2 activates PTCH1.
STK36 inhibits SUFU.
GRK4/GRK6/GRK5 activates SMO by phosphorylation.
PRKX/PRKACA/PRKACB activates SMO by phosphorylation.
CSNK1A1 group (CSNK1A1, CSNK1G3, CSNK1G1, CSNK1G2, CSNK1E) activates SMO by phosphorylation.

Genes
GSK3B (100479224): glycogen synthase kinase 3 beta [K03083; EC 2.7.11.26]
SKP1 (100463880): s-phase kinase-associated protein 1-like [K03094]
CUL1 (100466596): cullin-1-like [K03347]
BTRC (100470916): beta-transducin repeat containing E3 ubiquitin protein ligase [K03362]
FBXW11 (100479018): F-box and WD repeat domain containing 11 [K03362]
100469702: uncharacterized LOC100469702 [K03868; EC 2.3.2.32]
CUL3 (100483591): cullin-3-like [K03869]
PRKX (100467490): serine/threonine-protein kinase PRKX-like [K04345; EC 2.7.11.11]
PRKACA (100468252): cAMP-dependent protein kinase catalytic subunit alpha-like [K04345; EC 2.7.11.11]
PRKACB (100469628): cAMP-dependent protein kinase catalytic subunit beta-like [K04345; EC 2.7.11.11]
BMP2 (100465860): bone morphogenetic protein 2 [K04662]
BMP4 (100477715): bone morphogenetic protein 4-like [K04662]
SMURF1 (100465094): SMAD specific E3 ubiquitin protein ligase 1 [K04678; EC 2.3.2.26]
SMURF2 (100473715): SMAD specific E3 ubiquitin protein ligase 2 [K04678; EC 2.3.2.26]
PTCH1 (100475966): patched 1 [K06225]
SMO (100482729): smoothened homolog [K06226]
STK36 (100468644): serine/threonine kinase 36 [K06228; EC 2.7.11.1]
SUFU (100483818): suppressor of fused homolog [K06229]
GRK4 (100466557): G protein-coupled receptor kinase 4 [K08291; EC 2.7.11.16]
GRK6 (100478616): G protein-coupled receptor kinase 6 [K08291; EC 2.7.11.16]
GRK5 (100480732): G protein-coupled receptor kinase 5-like [K08291; EC 2.7.11.16]
CSNK1A1 (100473522): casein kinase I isoform alpha-like [K08957; EC 2.7.11.1]
CSNK1G3 (100469845): casein kinase I isoform gamma-3-like [K08958; EC 2.7.11.1]
CSNK1G1 (100480559): casein kinase I isoform gamma-1-like [K08958; EC 2.7.11.1]
CSNK1G2 (100484884): casein kinase I isoform gamma-2-like [K08958; EC 2.7.11.1]
CSNK1E (100473087): casein kinase I isoform epsilon-like [K08960; EC 2.7.11.1]
EN2 (100481449): homeobox protein engrailed-2 [K09319]
EN1 (100482244): homeobox protein engrailed-1 [K09319]
SPOP (100477734): speckle-type POZ protein [K10523]
SPOPL (100482193): speckle-type POZ protein [K10523]
HHAT (100478823): protein-cysteine N-palmitoyltransferase HHAT [K24678; EC 2.3.1.-]
DISP1 (100475415): protein dispatched homolog 1 isoform X3 [K24680]
